One subsystem of AGORA2 Coprococcus eutactus ERR1022301, a genome-scale metabolic model of Coprococcus eutactus ERR1022301, version 2.01: 6 reactions and 7 genes.

1. Alanine Racemase, EC 5.1.1.1
   L-alanine <=> D-alanine  (cytosol)
   Genes: ERR1022301.contigs.RAST.CDS.1231 or ERR1022301.contigs.RAST.CDS.2064

2. D-alanine--D-alanine ligase (EC 6.3.2.4)
   2 D-alanine + ATP => ADP + D-Alanyl-D-alanine + H+ + phosphate  (cytosol)

3. Argininosuccinate Synthase, EC 6.3.4.5
   L-aspartate + ATP + L-citrulline => AMP + N(omega)-(L-Arginino)succinate + H+ + Diphosphate  (cytosol)
   Genes: ERR1022301.contigs.RAST.CDS.2262

4. Argininosuccinate Lyase, EC 4.3.2.1
   N(omega)-(L-Arginino)succinate <=> L-arginine + Fumarate  (cytosol)
   Genes: ERR1022301.contigs.RAST.CDS.1431

5. Asparagine Synthase (Glutamine-Hydrolysing), EC 6.3.5.4
   L-aspartate + ATP + L-glutamine + H2O => AMP + L-asparagine + L-glutamate + H+ + Diphosphate  (cytosol)
   Genes: ERR1022301.contigs.RAST.CDS.703

6. Aspartate Transaminase, EC 2.6.1.1
   2-Oxoglutarate + L-aspartate <=> L-glutamate + Oxaloacetate  (cytosol)
   Genes: ERR1022301.contigs.RAST.CDS.2043 or ERR1022301.contigs.RAST.CDS.1890

Subsystem: Alanine and aspartate metabolism